Organism: Streptococcus troglodytae. Proteins placed by automatic annotation (unreviewed entries).

Sub-pathway: isocitrate from oxaloacetate
Step 1 of 2: citrate synthase (unknown stereospecificity) (EC 2.3.3.16); citrate (Si)-synthase (EC 2.3.3.1). Genes: citZ (SRT_14530, A0A1L7LKH9)
  oxaloacetate + acetyl-CoA + H2O = citrate + CoA + H(+) [RHEA:16845]
Step 2 of 2: aconitate hydratase (EC 4.2.1.3). Genes: SRT_14540 (A0A1L7LKG1)
  citrate = D-threo-isocitrate [RHEA:10336]

Pathway: tricarboxylic acid cycle (carbohydrate metabolism) in Streptococcus troglodytae.
